Oxidative Phosphorylation in Niabella ginsenosidivorans BS26
Subsystem of EMBL GEMs Niabella ginsenosidivorans BS26, a genome-scale metabolic model of Niabella ginsenosidivorans BS26. It holds 10 reactions and 17 genes.
The model file names no subsystems; reactions are grouped by the subsystem or pathway that their identifiers have in BiGG, VMH, KEGG or MetaCyc, so a group may be only a fragment of its pathway.

reaction | equation | compartment | EC | gene rule | PMID
GLCDe: Glucose dehydrogenase (ubiquinone-8 as acceptor) | Ubiquinone-8 [cytosol] + D-Glucose [extracellular space] + H2O [extracellular space] -> Ubiquinol-8 [cytosol] + D-Gluconate [extracellular space] + H+ [extracellular space] | several | - | WP_067756437.1 | -
GLCDpp: Glucose dehydrogenase (ubiquinone-8 as acceptor) (periplasm) | Ubiquinone-8 [cytosol] + D-Glucose [periplasm] + H2O [periplasm] -> Ubiquinol-8 [cytosol] + D-Gluconate [periplasm] + H+ [periplasm] | several | - | WP_067750632.1 or WP_067756437.1 | -
L_LACD2: L-Lactate dehydrogenase (ubiquinone) | L-Lactate + Ubiquinone-8 -> Pyruvate + Ubiquinol-8 | cytosol | 1.1.2.3 | WP_067752527.1 or (WP_067755481.1 and WP_067759352.1 and WP_067760776.1) | -
POX: Pyruvate oxidase | H2O + Pyruvate + Ubiquinone-8 -> Acetate + CO2 + Ubiquinol-8 | cytosol | - | WP_067757007.1 | -
L_LACD3: L-Lactate dehydrogenase (menaquinone) | L-Lactate + Menaquinone 8 -> Menaquinol 8 + Pyruvate | cytosol | 1.1.2.3 | WP_067752527.1 or (WP_067755481.1 and WP_067759352.1 and WP_067760776.1) | -
NADPHQR2: NADPH Quinone Reductase (Ubiquinone-8) | H+ + NADPH + Ubiquinone-8 -> NADP+ + Ubiquinol-8 | cytosol | - | WP_067753271.1 | -
NTRIR2x: Nitrite Reductase (NADH) | 5 H+ + 3 NADH + Nitrite -> 2 H2O + 3 NAD+ + Ammonium | cytosol | 1.7.1.4 | WP_067750993.1 and WP_067750996.1 | -
QRr | H+ + NADPH + Ubiquinone -> NADP+ + Ubiquinol | cytosol | - | WP_067753271.1 | -
TRDR: Thioredoxin reductase (NADPH) | H+ + NADPH + Oxidized thioredoxin -> NADP+ + Reduced thioredoxin | cytosol | 1.8.1.9 | WP_067751076.1 or WP_067753669.1 or WP_067759232.1 or WP_067761872.1 or WP_067761882.1 or (WP_067756795.1 and WP_067761882.1) or (WP_067761872.1 and WP_067761882.1) or (WP_067761882.1 and WP_084490422.1) | -
TSULDHpp2: Thiosulfate Dehydrogenase Demethylmenaquinol 8  periplasm | 2-Demethylmenaquinol 8 [cytosol] + 2 H+ [periplasm] + Thiosulfate [periplasm] -> 2-Demethylmenaquinone 8 [cytosol] + 2 H+ [cytosol] + Hydrogen sulfide [periplasm] + Sulfite [periplasm] | several | - | - | -

Genes: WP_067756437.1, WP_067750632.1, WP_067752527.1, WP_067755481.1, WP_067759352.1, WP_067760776.1, WP_067753271.1, WP_067750993.1, WP_067750996.1, WP_067757007.1, WP_067751076.1, WP_067753669.1, WP_067759232.1, WP_067761872.1, WP_067761882.1, WP_067756795.1, WP_084490422.1